A KEGG organism pathway
Organism: Promethearchaeum syntrophicum (Prokaryotes > Archaea > Promethearchaeota > Promethearchaeum)
Derived from the reference map by orthology, which does not show that the pathway is active here.

Reactions:
Hydrogen selenide => Selenophosphoric acid. ATP + Hydrogen selenide + H2O <=> AMP + Selenophosphoric acid + Orthophosphate (R03595, EC 2.7.9.3). Catalysed by selenide, water dikinase: selD (DSAG12_01435).
O-Phosphoseryl-tRNA(Sec) + Selenophosphoric acid => L-Selenocysteinyl-tRNA(Sec). O-Phosphoseryl-tRNA(Sec) + Selenophosphoric acid + H2O <=> L-Selenocysteinyl-tRNA(Sec) + 2 Orthophosphate (R08224, EC 2.9.1.2). Catalysed by O-phospho-L-seryl-tRNASec:L-selenocysteinyl-tRNA synthase: spcS (DSAG12_00152).
L-Selenocystathionine => Selenohomocysteine. L-Selenocystathionine + H2O <=> Selenohomocysteine + Ammonia + Pyruvate (R04941, EC 4.4.1.13). Catalysed by cysteine-S-conjugate beta-lyase: aspC_3 (DSAG12_01427).
Selenohomocysteine => L-Selenomethionine. Selenohomocysteine + 5-Methyltetrahydropteroyltri-L-glutamate <=> L-Selenomethionine + Tetrahydropteroyltri-L-glutamate (R09365, EC 2.1.1.13). Catalysed by 5-methyltetrahydrofolate--homocysteine methyltransferase: mtbC_1 (DSAG12_00466).
L-Selenomethionine => Selenomethionyl-tRNA(Met). ATP + L-Selenomethionine + tRNA(Met) <=> AMP + Diphosphate + Selenomethionyl-tRNA(Met) (R04773, EC 6.1.1.10). Catalysed by methionyl-tRNA synthetase: metG_2 (DSAG12_02534).
Selenite => Hydrogen selenide. Hydrogen selenide + 3 NADP+ + 3 H2O <=> Selenite + 3 NADPH + 5 H+ (R03596, EC 1.8.1.9). Catalysed by thioredoxin reductase (NADPH): sudA_4 (DSAG12_02872), sudA_5 (DSAG12_03101), DSAG12_01301.
L-Seryl-tRNA(Sec) => O-Phosphoseryl-tRNA(Sec). L-Seryl-tRNA(Sec) + ATP <=> O-Phosphoseryl-tRNA(Sec) + ADP (R08223, EC 2.7.1.164). Catalysed by O-phosphoseryl-tRNA(Sec) kinase: pstK (DSAG12_02520).
Methylselenic acid => Methaneselenol. 2 NADPH + 2 H+ + Methylselenic acid <=> 2 NADP+ + 2 H2O + Methaneselenol (R09372, EC 1.8.1.9). Catalysed by thioredoxin reductase (NADPH): sudA_4, sudA_5, DSAG12_01301.

Name of this pathway: Selenocompound metabolism - Promethearchaeum syntrophicum
KEGG pathway psyt00450
Class: Metabolism > Metabolism of other amino acids
